Pathway: Cysteine and methionine metabolism - Rhodococcus sacchari
KEGG pathway rsf00270
Organism: Rhodococcus sacchari (Prokaryotes > Bacteria > Actinomycetota > Rhodococcus)
The steps and any description are KEGG's general ones. This genome's genes are matched to them by orthology.
Only part of this genome's gene assignments is listed here.
Class: Metabolism > Amino acid metabolism

[Cysteine biosynthesis, serine => cysteine (module M00021, complete in this genome)]
Step 1: L-Serine <=> O-Acetyl-L-serine. L-Serine + Acetyl-CoA <=> O-Acetyl-L-serine + CoA (R00586, EC 2.3.1.30). Catalysed by serine O-acetyltransferase: cysE (OED52_18165).
Step 2: O-Acetyl-L-serine + Hydrogen sulfide => L-Cysteine. O-Acetyl-L-serine + Hydrogen sulfide <=> L-Cysteine + Acetate (R00897, EC 2.5.1.47). Catalysed by cysteine synthase: cysK (OED52_18170).

[Methionine degradation (module M00035, partly present)]
Step 1: L-Methionine => S-Adenosyl-L-methionine. Orthophosphate + Diphosphate + S-Adenosyl-L-methionine <=> ATP + L-Methionine + H2O (R00177, EC 2.5.1.6). Catalysed by S-adenosylmethionine synthetase: metK (OED52_09650).
Step 2: S-Adenosyl-L-methionine => S-Adenosyl-L-homocysteine. S-Adenosyl-L-methionine + DNA cytosine <=> S-Adenosyl-L-homocysteine + 5-Methylcytosine in DNA (R04858, EC 2.1.1.37). Catalysed by DNA (cytosine-5)-methyltransferase 1: dcm (OED52_01130).
Step 3: S-Adenosyl-L-homocysteine => L-Homocysteine. S-Adenosyl-L-homocysteine + H2O <=> Adenosine + L-Homocysteine (R00192, EC 3.13.2.1). Catalysed by adenosylhomocysteinase: ahcY (OED52_14255).
Step 4: L-Serine + L-Homocysteine => L-Cystathionine. Reaction R01290.

[Further reactions]
L-Homoserine => O-Phospho-L-homoserine. ATP + L-Homoserine <=> ADP + O-Phospho-L-homoserine (R01771, EC 2.7.1.39). Catalysed by homoserine kinase: thrB (OED52_07330).
L-Homocysteine => L-Methionine. 5-Methyltetrahydrofolate + L-Homocysteine <=> Tetrahydrofolate + L-Methionine (R00946, EC 2.1.1.13). Catalysed by 5-methyltetrahydrofolate--homocysteine methyltransferase: metH (OED52_10750).
L-Homocysteine => L-Methionine. 5-Methyltetrahydropteroyltri-L-glutamate + L-Homocysteine <=> Tetrahydropteroyltri-L-glutamate + L-Methionine (R04405, EC 2.1.1.14). Catalysed by 5-methyltetrahydropteroyltriglutamate--homocysteine methyltransferase: metE (OED52_16350).
(S)-2-Aminobutanoate => gamma-L-Glutamyl-L-2-aminobutyrate. ATP + L-Glutamate + (S)-2-Aminobutanoate <=> ADP + Orthophosphate + gamma-L-Glutamyl-L-2-aminobutyrate (R10993, EC 6.3.2.2). Catalysed by glutamate---cysteine ligase: egtA (OED52_04815).
Mercaptopyruvate => Pyruvate. Mercaptopyruvate + Thioredoxin <=> Hydrogen sulfide + Pyruvate + Thioredoxin disulfide (R03105, EC 2.8.1.2). Catalysed by thiosulfate/3-mercaptopyruvate sulfurtransferase: OED52_01370, OED52_07180, OED52_14440.
O-Phospho-L-serine <=> 3-Phosphonooxypyruvate. O-Phospho-L-serine + 2-Oxoglutarate <=> 3-Phosphonooxypyruvate + L-Glutamate (R04173, EC 2.6.1.52). Catalysed by phosphoserine aminotransferase: serC (OED52_03860).
3-Phosphonooxypyruvate <=> 3-Phospho-D-glycerate. 3-Phospho-D-glycerate + NAD+ <=> 3-Phosphonooxypyruvate + NADH + H+ (R01513, EC 1.1.1.95). Catalysed by D-3-phosphoglycerate dehydrogenase / 2-oxoglutarate reductase: serA (OED52_13115).
O-Phospho-L-serine => L-Cysteine. O-Phospho-L-serine + Hydrogen sulfide <=> L-Cysteine + Orthophosphate (R07274, EC 2.5.1.47). Catalysed by cysteine synthase: cysK.

[Modules complete in this genome]
Cysteine biosynthesis, serine => cysteine (M00021)
